Thalassobellus suaedae HL-DH10
==============================

Carbohydrate-active enzymes of this genome, by CAZy family (locus or protein name [GenBank protein]).
Taxonomy ID: 3074124
Lineage: cellular organisms; Bacteria; Pseudomonadati; FCB group; Bacteroidota/Chlorobiota group; Bacteroidota; Flavobacteriia; Flavobacteriales; Flavobacteriaceae; Thalassobellus
Glycoside Hydrolases (GH) in 168 proteins; GlycosylTransferases (GT) in 57 proteins; Polysaccharide Lyases (PL) in 15 proteins; Carbohydrate Esterases (CE) in 16 proteins; Carbohydrate-Binding Modules (CBM) in 27 proteins

GH1
  RHP49_17070 [WNH12587.1]
GH2
  RHP49_13540 [WNH11917.1]
  RHP49_13690 [WNH11942.1]
  RHP49_11120 [WNH11454.1]
  RHP49_09095 [WNH11080.1]
  RHP49_13390 [WNH11888.1]
  RHP49_11245 [WNH11479.1]
  RHP49_13820 [WNH11967.1]
  RHP49_09545 [WNH11164.1]
  RHP49_09075 [WNH11076.1]
  RHP49_13695 [WNH11943.1]
  RHP49_02155 [WNH13064.1]
  RHP49_00260 [WNH12706.1]
  RHP49_07600 [WNH14395.1]
  RHP49_04515 [WNH13522.1]
  RHP49_17240 [WNH12620.1]
  RHP49_00160 [WNH12687.1]
  RHP49_01600 [WNH12960.1]
  RHP49_02095 [WNH13053.1]
  RHP49_05575 [WNH13724.1]
  RHP49_01610 [WNH12962.1]
GH2+CBM57+CBM97
  RHP49_11240 (fragment) [WNH11478.1]
GH3
  RHP49_13660 [WNH11938.1]
  RHP49_14525 [WNH12097.1]
  RHP49_11395 [WNH11508.1]
  RHP49_10435 (BglX) [WNH11327.1]
  RHP49_06190 [WNH13843.1]
GH5
  RHP49_10420 [WNH11324.1]
  RHP49_11400 [WNH11509.1]
  RHP49_10440 [WNH11328.1]
GH10
  RHP49_06170 [WNH13840.1]
GH13
  RHP49_11060 [WNH11442.1]
  RHP49_09500 [WNH11155.1]
  RHP49_11055 [WNH11441.1]
  RHP49_08765 [WNH14327.1]
GH16
  RHP49_13635 [WNH11934.1]
  RHP49_13630 (fragment) [WNH11933.1]
  RHP49_13610 [WNH11931.1]
  RHP49_13725 [WNH11949.1]
  RHP49_13605 [WNH11930.1]
  RHP49_07120 [WNH14017.1]
  RHP49_13625 (fragment) [WNH14426.1]
  RHP49_17215 [WNH12615.1]
GH17
  RHP49_07090 [WNH14012.1]
  RHP49_07105 [WNH14392.1]
GH23
  RHP49_02825 [WNH13195.1]
GH23+CBM50+CBM50
  RHP49_06960 [WNH13989.1]
GH26
  RHP49_10445 [WNH11329.1]
  RHP49_10465 [WNH11333.1]
GH27
  RHP49_10490 [WNH11338.1]
GH27+CBM51
  RHP49_17190 [WNH12610.1]
GH28
  RHP49_09735 [WNH11202.1]
  RHP49_11185 [WNH11467.1]
  RHP49_11350 [WNH11499.1]
  RHP49_09755 [WNH11206.1]
  RHP49_13425 [WNH11894.1]
  RHP49_09045 [WNH11073.1]
  RHP49_02145 [WNH13062.1]
  RHP49_00145 [WNH12685.1]
  RHP49_16705 [WNH12516.1]
  RHP49_02115 [WNH13056.1]
GH29
  RHP49_13590 [WNH11927.1]
  RHP49_11410 [WNH11511.1]
  RHP49_13775 [WNH11958.1]
  RHP49_13615 [WNH11932.1]
GH30
  RHP49_13535 [WNH11916.1]
  RHP49_07100 [WNH14014.1]
GH31
  RHP49_11080 [WNH11446.1]
  RHP49_11385 [WNH11506.1]
  RHP49_00820 [WNH12816.1]
  RHP49_07330 [WNH14059.1]
  RHP49_00215 [WNH12697.1]
GH33
  RHP49_11230 [WNH11476.1]
GH35
  RHP49_05580 [WNH13725.1]
  RHP49_02150 [WNH13063.1]
GH42
  RHP49_11405 [WNH11510.1]
GH43
  RHP49_13290 [WNH11868.1]
  RHP49_09550 [WNH11165.1]
  RHP49_13420 [WNH11893.1]
  RHP49_11190 [WNH11468.1]
  RHP49_10335 [WNH11308.1]
  RHP49_10345 [WNH11309.1]
  RHP49_09270 [WNH11113.1]
  RHP49_10360 [WNH11312.1]
  RHP49_01605 [WNH12961.1]
  RHP49_17175 [WNH12607.1]
  RHP49_17200 [WNH12612.1]
  RHP49_17065 [WNH12586.1]
  RHP49_00155 [WNH12686.1]
  RHP49_00330 [WNH12720.1]
  RHP49_06160 [WNH13838.1]
  RHP49_17185 [WNH12609.1]
  RHP49_10340 [WNH14410.1]
  RHP49_16665 [WNH12508.1]
GH43+CBM61
  RHP49_00170 [WNH12689.1]
  RHP49_01615 [WNH12963.1]
GH43+CBM91
  RHP49_09740 [WNH11203.1]
  RHP49_13435 [WNH11896.1]
  RHP49_09805 [WNH11215.1]
  RHP49_06205 [WNH13846.1]
GH43+GH43
  RHP49_17205 [WNH12613.1]
  RHP49_17195 [WNH12611.1]
GH51
  RHP49_09620 [WNH11179.1]
  RHP49_10330 [WNH11307.1]
GH53+GH53
  RHP49_01625 [WNH12965.1]
GH63
  RHP49_05435 [WNH13696.1]
GH65
  RHP49_11045 [WNH11439.1]
GH67
  RHP49_06185 [WNH14385.1]
GH73+CBM50+CBM50
  RHP49_09940 [WNH11242.1]
GH78
  RHP49_11225 [WNH11475.1]
  RHP49_11105 [WNH11451.1]
  RHP49_11200 [WNH11470.1]
GH86
  RHP49_13595 [WNH11928.1]
GH88
  RHP49_13440 [WNH11897.1]
GH89
  RHP49_09560 [WNH11167.1]
GH92
  RHP49_09585 [WNH11172.1]
  RHP49_09590 [WNH11173.1]
GH95
  RHP49_11215 [WNH11473.1]
  RHP49_09725 [WNH11200.1]
GH97
  RHP49_13260 [WNH11863.1]
  RHP49_11050 [WNH11440.1]
  RHP49_13450 [WNH11899.1]
  RHP49_11390 [WNH11507.1]
  RHP49_17180 [WNH12608.1]
GH105
  RHP49_09085 [WNH11078.1]
  RHP49_09745 [WNH11204.1]
  RHP49_02085 [WNH13051.1]
  RHP49_02130 [WNH13059.1]
  RHP49_00175 [WNH12690.1]
  RHP49_00225 [WNH12699.1]
  RHP49_00120 [WNH12680.1]
  RHP49_15860 [WNH12353.1]
GH106
  RHP49_11125 [WNH11455.1]
  RHP49_16980 [WNH12569.1]
  RHP49_02140 [WNH13061.1]
  RHP49_00180 [WNH12691.1]
GH113
  RHP49_04270 [WNH13475.1]
GH115
  RHP49_09605 [WNH11176.1]
  RHP49_00165 [WNH12688.1]
  RHP49_06180 [WNH13842.1]
GH117
  RHP49_00280 [WNH12710.1]
  RHP49_13640 [WNH14427.1]
  RHP49_13620 [WNH14425.1]
GH127
  RHP49_13350 [WNH11880.1]
  RHP49_10350 [WNH11310.1]
  RHP49_11145 [WNH11459.1]
GH130
  RHP49_09520 [WNH11159.1]
  RHP49_10455 [WNH11331.1]
  RHP49_02410 [WNH13113.1]
GH137
  RHP49_11115 [WNH11453.1]
GH138
  RHP49_11235 [WNH11477.1]
GH139
  RHP49_11135 [WNH11457.1]
GH140
  RHP49_11180 [WNH11466.1]
GH141
  RHP49_11075 (fragment) [WNH11445.1]
GH142
  RHP49_11220 [WNH11474.1]
GH143
  RHP49_11195 [WNH11469.1]
GH146
  RHP49_13310 [WNH11872.1]
GH149
  RHP49_07110 [WNH14015.1]
GH154
  RHP49_09080 [WNH11077.1]
GH159
  RHP49_00235 [WNH12701.1]
GH171
  RHP49_01870 [WNH13011.1]
GH175
  RHP49_09820 (fragment) [WNH11218.1]
  RHP49_09815 (fragment) [WNH11217.1]
GHnc
  RHP49_02990 [WNH13227.1]
GT2
  RHP49_11855 [WNH11590.1]
  RHP49_12050 [WNH11628.1]
  RHP49_12440 [WNH11706.1]
  RHP49_12135 [WNH11645.1]
  RHP49_14790 [WNH12149.1]
  RHP49_12130 [WNH11644.1]
  RHP49_12025 [WNH11623.1]
  RHP49_15235 [WNH12233.1]
  RHP49_15205 [WNH12227.1]
  RHP49_12040 [WNH11626.1]
  RHP49_12500 [WNH11718.1]
  RHP49_15220 [WNH12230.1]
  RHP49_12045 [WNH11627.1]
  RHP49_06865 [WNH13971.1]
  RHP49_04285 [WNH13478.1]
  RHP49_04290 [WNH13479.1]
  RHP49_05295 [WNH13670.1]
  RHP49_06835 [WNH13965.1]
  RHP49_01910 [WNH13019.1]
  RHP49_04590 [WNH13535.1]
  RHP49_02870 [WNH13204.1]
  RHP49_05825 [WNH13773.1]
  RHP49_06855 [WNH13969.1]
  RHP49_04255 [WNH13472.1]
  RHP49_01935 [WNH13024.1]
  RHP49_01205 [WNH12884.1]
  RHP49_01915 [WNH13020.1]
GT4
  RHP49_12060 [WNH11630.1]
  RHP49_12035 [WNH11625.1]
  RHP49_15215 [WNH12229.1]
  RHP49_12125 [WNH11643.1]
  RHP49_14530 (BshA) [WNH12098.1]
  RHP49_15200 [WNH12226.1]
  RHP49_12115 [WNH11641.1]
  RHP49_12150 [WNH11648.1]
  RHP49_12160 [WNH11650.1]
  RHP49_12145 [WNH11647.1]
  RHP49_01930 [WNH13023.1]
  RHP49_02985 [WNH13226.1]
  RHP49_02415 [WNH13114.1]
  RHP49_01925 [WNH13022.1]
  RHP49_04060 [WNH13436.1]
GT5
  RHP49_05990 (fragment) [WNH13804.1]
  RHP49_07345 [WNH14062.1]
GT9
  RHP49_15710 [WNH12325.1]
  RHP49_06800 [WNH13958.1]
GT19
  RHP49_10185 (LpxB) [WNH11280.1]
GT28
  RHP49_10275 (MurG) [WNH11297.1]
GT30
  RHP49_09130 [WNH11087.1]
GT51
  RHP49_07730 (PbpC) [WNH14133.1]
  RHP49_06620 [WNH13924.1]
GT119
  RHP49_10270 [WNH11296.1]
GTnc
  RHP49_15045 [WNH12198.1]
  RHP49_12085 [WNH11635.1]
  RHP49_06875 [WNH13973.1]
  RHP49_03265 [WNH13282.1]
  RHP49_02655 [WNH13162.1]
PL1
  RHP49_11140 [WNH11458.1]
  RHP49_11160 [WNH11462.1]
  RHP49_11170 [WNH11464.1]
  RHP49_07910 [WNH14166.1]
  RHP49_15890 [WNH12359.1]
  RHP49_15895 [WNH12360.1]
PL1+CE8
  RHP49_09760 [WNH11207.1]
PL10
  RHP49_09675 (PelA) [WNH11190.1]
  RHP49_09810 (PelA) [WNH11216.1]
  RHP49_15885 (PelA) [WNH12358.1]
  RHP49_16205 [WNH12418.1]
PL11
  RHP49_05570 [WNH13723.1]
PL40
  RHP49_13415 [WNH11892.1]
PL42
  RHP49_09090 [WNH11079.1]
PLnc
  RHP49_02120 [WNH13057.1]
CE8
  RHP49_09825 [WNH11219.1]
  RHP49_09680 (fragment) [WNH11191.1]
CE11
  RHP49_15355 [WNH12255.1]
CE12
  RHP49_09710 [WNH11197.1]
  RHP49_09835 [WNH11221.1]
  RHP49_09720 [WNH11199.1]
  RHP49_00265 [WNH12707.1]
CE12+CE12
  RHP49_00255 [WNH12705.1]
CE14
  RHP49_12905 (Bshb1) [WNH11796.1]
CE19
  RHP49_11205 [WNH11471.1]
CE20
  RHP49_11415 [WNH11512.1]
  RHP49_06195 [WNH13844.1]
  RHP49_10430 [WNH11326.1]
  RHP49_11130 [WNH11456.1]
CEnc
  RHP49_01560 [WNH12953.1]
CBM32
  RHP49_05560 [WNH13721.1]
CBM48+GH13
  RHP49_07335 (GlgB) [WNH14060.1]
CBM50
  RHP49_16085 [WNH12394.1]
CBM50+CBM50
  RHP49_14565 [WNH12105.1]
CBM98+CBM48+GH13
  RHP49_11000 [WNH11430.1]
CBM99+CBM99
  RHP49_13600 [WNH11929.1]
CBM101+GH86
  RHP49_13700 [WNH11944.1]
CBM102+CBM102+CBM4+CBM102+CBMnc
  RHP49_07115 [WNH14016.1]
CBM102+GH16
  RHP49_00350 [WNH12724.1]
CBM103
  RHP49_07140 [WNH14021.1]
CBM108+CBM62+CBM3+CBM3
  RHP49_13470 [WNH11903.1]